AGORA2 Leuconostoc argentinum KCTC 3773: Methionine and cysteine metabolism
Organism: Leuconostoc argentinum KCTC 3773
15 reactions and 15 genes.
Reactions are grouped by the subsystem they have in other AGORA2 strains.

- S-Adenosyl-L-homocysteine + Water <=> Adenine + S-Ribosyl-L-homocysteine in the cytoplasm. S-adenosylhomocysteine nucleosidase reversible (EC 3.2.2.9), encoded by g.28083.CDS.981 and g.28083.CDS.981.
- S-Ribosyl-L-homocysteine => 4,5-dihydroxy-2,3-pentanedione + L-homocysteine in the cytoplasm. S-ribosylhomocysteine cleavage enzyme (EC 4.4.1.21), encoded by g.28083.CDS.45.
- 5 Methyltetrahydropteroyltri L glutamate + L-homocysteine => L-methionine + Tetrahydropteroyltri L glutamate in the cytoplasm. 5 methyltetrahydropteroyltriglutamate homocysteine S methyltransferase (EC 2.1.1.14), encoded by 886872.3.835_20.peg or 886872.3.836_20.peg.
- ATP + Water + L-methionine => S-Adenosyl-L-methionine + hydrogenphosphate + Diphosphate in the cytoplasm. Methionine Adenosyltransferase (EC 2.5.1.6), encoded by g.28083.CDS.333.
- L-Methionine Sulfoxide + Reduced thioredoxin <=> Water + L-methionine + Oxidized thioredoxin in the cytoplasm. L-methionine-S-oxide reductase, reversible (EC 1.8.4.13, 1.8.4.14), encoded by g.28083.CDS.836.
- L-cysteine + Water => Hydrogen sulfide + Ammonium + Pyruvate in the cytoplasm. Cysteine Desulfhydrase (EC 4.4.1.1), encoded by g.28083.CDS.5.
- Hydrogen sulfide + O-Succinyl-L-homoserine => proton + L-homocysteine + Succinate in the cytoplasm. O-succinylhomoserine lyase (H2S), irreversible (EC 4.2.99.9), encoded by 886872.3.peg.841.
- L-cysteine + O-Succinyl-L-homoserine <=> L-cystathionine + proton + Succinate in the cytoplasm. O-succinylhomoserine lyase reversible (EC 4.2.99.9), encoded by 886872.3.peg.841.
- L-cystathionine + Water => L-homocysteine + Ammonium + Pyruvate in the cytoplasm. cystathionine b-lyase (EC 4.4.1.8), encoded by 886872.3.840_18.peg.
- L-homoserine + Succinyl-CoA => Coenzyme A + O-Succinyl-L-homoserine in the cytoplasm. homoserine O-succinyltransferase (EC 2.3.1.46), encoded by 886872.3.842.peg.
- Water + O-Succinyl-L-homoserine => 2-Oxobutanoate + proton + Ammonium + Succinate in the cytoplasm. O-succinylhomoserine lyase (elimination), encoded by g.28083.CDS.873.
- 3-Mercaptolactate + Nicotinamide adenine dinucleotide <=> proton + 3-mercaptopyruvate + Nicotinamide adenine dinucleotide - reduced in the cytoplasm. 3-Mercaptolactate:NAD+ Oxidoreductase (EC 1.1.1.27), encoded by g.28083.CDS.1227.
- O-Acetyl-L-homoserine + L-cysteine => Acetate + L-cystathionine + proton in the cytoplasm. O-Acetyl-L-homoserine succinate-lyase (adding cysteine) (EC 2.5.1.48), encoded by 886872.3.841.peg.
- Acetyl-CoA + L-serine => O-Acetyl-L-serine + Coenzyme A in the cytoplasm. Serine acetyltransferase (EC 2.3.1.30), encoded by 886872.3.599_3.peg.
- 2-keto-4-methylthiobutyrate + L-glutamate => 2-Oxoglutarate + L-methionine in the cytoplasm. 2-keto-4-methylthiobutyrate transamination (EC 2.6.1.5, 2.6.1.57), encoded by g.28083.CDS.370.

Genes: g.28083.CDS.981, g.28083.CDS.5, 886872.3.840_18.peg, 886872.3.842.peg, g.28083.CDS.1227, g.28083.CDS.333, 886872.3.841.peg, g.28083.CDS.836, 886872.3.835_20.peg, 886872.3.836_20.peg, g.28083.CDS.45, 886872.3.599_3.peg, 886872.3.peg.841, g.28083.CDS.873, g.28083.CDS.370